Pathway: Fatty acid degradation - Virgibacillus necropolis
KEGG pathway vne00071
Organism: Virgibacillus necropolis (Prokaryotes > Bacteria > Bacilli > Virgibacillus)
Genes are placed on KEGG's reference pathway by orthology. The organism may not use every step.
Class: Metabolism > Lipid metabolism

beta-Oxidation (module M00087, complete in this genome):
(1) Palmitoyl-CoA => trans-Hexadec-2-enoyl-CoA. Palmitoyl-CoA + FAD <=> trans-Hexadec-2-enoyl-CoA + FADH2 (R01279, EC 1.3.8.7). Catalysed by acyl-CoA dehydrogenase: CFK40_15010, CFK40_17780.
(2) trans-Hexadec-2-enoyl-CoA <=> (S)-3-Hydroxyhexadecanoyl-CoA. (S)-3-Hydroxyhexadecanoyl-CoA <=> trans-Hexadec-2-enoyl-CoA + H2O (R04738, EC 4.2.1.17). Catalysed by enoyl-CoA hydratase: CFK40_08550.
(3) (S)-3-Hydroxyhexadecanoyl-CoA <=> 3-Oxopalmitoyl-CoA. (S)-3-Hydroxyhexadecanoyl-CoA + NAD+ <=> 3-Oxopalmitoyl-CoA + NADH + H+ (R04737, EC 1.1.1.35). Catalysed by 3-hydroxyacyl-CoA dehydrogenase: CFK40_07270.
(4) 3-Oxopalmitoyl-CoA <=> Tetradecanoyl-CoA + Acetyl-CoA. Tetradecanoyl-CoA + Acetyl-CoA <=> CoA + 3-Oxopalmitoyl-CoA (R03991, EC 2.3.1.16). Catalysed by acetyl-CoA acyltransferase: CFK40_07275, CFK40_15005.
(5) Tetradecanoyl-CoA => trans-Tetradec-2-enoyl-CoA. Tetradecanoyl-CoA + FAD <=> trans-Tetradec-2-enoyl-CoA + FADH2 (R03990, EC 1.3.8.7). Catalysed by acyl-CoA dehydrogenase: CFK40_15010, CFK40_17780.
(6) trans-Tetradec-2-enoyl-CoA <=> (S)-3-Hydroxytetradecanoyl-CoA. (S)-3-Hydroxytetradecanoyl-CoA <=> trans-Tetradec-2-enoyl-CoA + H2O (R04740, EC 4.2.1.17). Catalysed by enoyl-CoA hydratase: CFK40_08550.
(7) (S)-3-Hydroxytetradecanoyl-CoA <=> 3-Oxotetradecanoyl-CoA. (S)-3-Hydroxytetradecanoyl-CoA + NAD+ <=> 3-Oxotetradecanoyl-CoA + NADH (R04739, EC 1.1.1.35). Catalysed by 3-hydroxyacyl-CoA dehydrogenase: CFK40_07270.
(8) 3-Oxotetradecanoyl-CoA <=> Lauroyl-CoA + Acetyl-CoA. Lauroyl-CoA + Acetyl-CoA <=> CoA + 3-Oxotetradecanoyl-CoA (R03858, EC 2.3.1.16). Catalysed by acetyl-CoA acyltransferase: CFK40_07275, CFK40_15005.
(9) Lauroyl-CoA => 2-trans-Dodecenoyl-CoA. Lauroyl-CoA + FAD <=> 2-trans-Dodecenoyl-CoA + FADH2 (R03857, EC 1.3.8.7). Catalysed by acyl-CoA dehydrogenase: CFK40_15010, CFK40_17780.
(10) 2-trans-Dodecenoyl-CoA <=> (S)-3-Hydroxydodecanoyl-CoA. (S)-3-Hydroxydodecanoyl-CoA <=> 2-trans-Dodecenoyl-CoA + H2O (R04170, EC 4.2.1.17). Catalysed by enoyl-CoA hydratase: CFK40_08550.
(11) (S)-3-Hydroxydodecanoyl-CoA <=> 3-Oxododecanoyl-CoA. (S)-3-Hydroxydodecanoyl-CoA + NAD+ <=> 3-Oxododecanoyl-CoA + NADH + H+ (R04741, EC 1.1.1.35). Catalysed by 3-hydroxyacyl-CoA dehydrogenase: CFK40_07270.
(12) 3-Oxododecanoyl-CoA <=> Decanoyl-CoA + Acetyl-CoA. Decanoyl-CoA + Acetyl-CoA <=> CoA + 3-Oxododecanoyl-CoA (R04742, EC 2.3.1.16). Catalysed by acetyl-CoA acyltransferase: CFK40_07275, CFK40_15005.
(13) Decanoyl-CoA => trans-Dec-2-enoyl-CoA. Decanoyl-CoA + FAD <=> trans-Dec-2-enoyl-CoA + FADH2 (R04754, EC 1.3.8.7). Catalysed by acyl-CoA dehydrogenase: CFK40_15010, CFK40_17780.
(14) trans-Dec-2-enoyl-CoA <=> (S)-Hydroxydecanoyl-CoA. (S)-Hydroxydecanoyl-CoA <=> trans-Dec-2-enoyl-CoA + H2O (R04744, EC 4.2.1.17). Catalysed by enoyl-CoA hydratase: CFK40_08550.
(15) (S)-Hydroxydecanoyl-CoA <=> 3-Oxodecanoyl-CoA. (S)-Hydroxydecanoyl-CoA + NAD+ <=> 3-Oxodecanoyl-CoA + NADH + H+ (R04743, EC 1.1.1.35). Catalysed by 3-hydroxyacyl-CoA dehydrogenase: CFK40_07270.
(16) 3-Oxodecanoyl-CoA <=> Octanoyl-CoA + Acetyl-CoA. Octanoyl-CoA + Acetyl-CoA <=> CoA + 3-Oxodecanoyl-CoA (R03778, EC 2.3.1.16). Catalysed by acetyl-CoA acyltransferase: CFK40_07275, CFK40_15005.
(17) Octanoyl-CoA => trans-Oct-2-enoyl-CoA. Octanoyl-CoA + FAD <=> trans-Oct-2-enoyl-CoA + FADH2 (R03777, EC 1.3.8.7). Catalysed by acyl-CoA dehydrogenase: CFK40_15010, CFK40_17780.
(18) trans-Oct-2-enoyl-CoA <=> (S)-3-Hydroxyoctanoyl-CoA. (S)-3-Hydroxyoctanoyl-CoA <=> trans-Oct-2-enoyl-CoA + H2O (R04746, EC 4.2.1.17). Catalysed by enoyl-CoA hydratase: CFK40_08550.
(19) (S)-3-Hydroxyoctanoyl-CoA <=> 3-Oxooctanoyl-CoA. (S)-3-Hydroxyoctanoyl-CoA + NAD+ <=> 3-Oxooctanoyl-CoA + NADH + H+ (R04745, EC 1.1.1.35). Catalysed by 3-hydroxyacyl-CoA dehydrogenase: CFK40_07270.
(20) 3-Oxooctanoyl-CoA <=> Hexanoyl-CoA + Acetyl-CoA. Hexanoyl-CoA + Acetyl-CoA <=> CoA + 3-Oxooctanoyl-CoA (R04747, EC 2.3.1.16). Catalysed by acetyl-CoA acyltransferase: CFK40_07275, CFK40_15005.
(21) Hexanoyl-CoA => trans-Hex-2-enoyl-CoA. Hexanoyl-CoA + FAD <=> trans-Hex-2-enoyl-CoA + FADH2 (R04751, EC 1.3.8.1, 1.3.8.7). Catalysed by butyryl-CoA dehydrogenase: CFK40_02985; acyl-CoA dehydrogenase: CFK40_15010, CFK40_17780.
(22) trans-Hex-2-enoyl-CoA <=> (S)-Hydroxyhexanoyl-CoA. Reaction R04749. No gene is listed for this step.
(23) (S)-Hydroxyhexanoyl-CoA <=> 3-Oxohexanoyl-CoA. (S)-Hydroxyhexanoyl-CoA + NAD+ <=> 3-Oxohexanoyl-CoA + NADH + H+ (R04748, EC 1.1.1.35). Catalysed by 3-hydroxyacyl-CoA dehydrogenase: CFK40_07270.
(24) 3-Oxohexanoyl-CoA <=> Butanoyl-CoA + Acetyl-CoA. Acetyl-CoA + Butanoyl-CoA <=> CoA + 3-Oxohexanoyl-CoA (R01177, EC 2.3.1.16, 2.3.1.9). Catalysed by acetyl-CoA C-acetyltransferase: CFK40_02970, CFK40_14345, CFK40_18320, CFK40_20175; acetyl-CoA acyltransferase: CFK40_07275, CFK40_15005.
(25) Butanoyl-CoA => Crotonoyl-CoA. Butanoyl-CoA + FAD <=> FADH2 + Crotonoyl-CoA (R01175, EC 1.3.8.1, 1.3.8.7). Catalysed by butyryl-CoA dehydrogenase: CFK40_02985; acyl-CoA dehydrogenase: CFK40_15010, CFK40_17780.
(26) Crotonoyl-CoA <=> (S)-3-Hydroxybutanoyl-CoA. (S)-3-Hydroxybutanoyl-CoA <=> Crotonoyl-CoA + H2O (R03026, EC 4.2.1.17). Catalysed by enoyl-CoA hydratase: CFK40_08550.
(27) (S)-3-Hydroxybutanoyl-CoA <=> Acetoacetyl-CoA. (S)-3-Hydroxybutanoyl-CoA + NAD+ <=> Acetoacetyl-CoA + NADH + H+ (R01975, EC 1.1.1.35). Catalysed by 3-hydroxyacyl-CoA dehydrogenase: CFK40_07270.
(28) Acetoacetyl-CoA <=> Acetyl-CoA. 2 Acetyl-CoA <=> CoA + Acetoacetyl-CoA (R00238, EC 2.3.1.16, 2.3.1.9). Catalysed by acetyl-CoA C-acetyltransferase: CFK40_02970, CFK40_14345, CFK40_18320, CFK40_20175; acetyl-CoA acyltransferase: CFK40_07275, CFK40_15005.

Further reactions:
  Hexadecanoic acid <=> Palmitoyl-CoA. ATP + Hexadecanoic acid + CoA <=> AMP + Palmitoyl-CoA + Diphosphate (R01280, EC 6.2.1.3). Catalysed by long-chain-fatty-acid---CoA ligase: CFK40_14350, CFK40_16835, CFK40_18300.
  Primary alcohol <=> Aldehyde. Primary alcohol + NAD+ <=> Aldehyde + NADH + H+ (R00623, EC 1.1.1.1). Catalysed by S-(hydroxymethyl)glutathione dehydrogenase / alcohol dehydrogenase: CFK40_11505.
  Aldehyde <=> Fatty acid. Aldehyde + NAD+ + H2O <=> Fatty acid + NADH + H+ (R00631, EC 1.2.1.3). Catalysed by aldehyde dehydrogenase (NAD+): CFK40_05825, CFK40_10160, CFK40_14560, CFK40_14960, CFK40_15225, CFK40_17260.
  Oxidized rubredoxin => Reduced rubredoxin. 2 Reduced rubredoxin + NAD+ + H+ <=> 2 Oxidized rubredoxin + NADH (R02000, EC 1.18.1.3). Catalysed by 3-phenylpropionate/trans-cinnamate dioxygenase ferredoxin reductase component: CFK40_07380.

Modules complete in this genome:
  beta-Oxidation, acyl-CoA synthesis (M00086)
  beta-Oxidation (M00087)
